1,6-anhydro-N-acetylmuramate degradation in Alloacidobacterium dinghuense

Class: Amino-sugar metabolism. Proteins placed by automatic annotation (unreviewed entries).

Member: anhydro-N-acetylmuramic acid kinase (EC 2.7.1.170). Genes: anmK (H7849_03220, A0A7G8BKD6)
  1,6-anhydro-N-acetyl-beta-muramate + ATP + H2O = N-acetyl-D-muramate 6-phosphate + ADP + H(+) [RHEA:24952]
